Organism: Denitratisoma oestradiolicum DSM 16959, genome GCF_902813185.1 (Betaproteobacteria); 2 of 3 orthologous groups of one pathway present.

- SrkA, Homoserine kinase (COG2334; EC 2.7.1.39): DENOEST_RS03635 (WP_145770047.1, 388 aa), DENOEST_RS13905 (WP_145770954.1, 335 aa)
- ThrC, Threonine synthase (COG0498; EC 4.2.3.1): DENOEST_RS06570 (WP_145769662.1, 475 aa)
Not found in this genome: ThrB (COG0083)

Pathway or system: Threonine biosynthesis.
